A KEGG organism pathway
Organism: Micromonospora maris (Prokaryotes > Bacteria > Actinomycetota > Micromonospora)
Derived from the reference map by orthology, which does not show that the pathway is active here.

[Reaction sequence 1]
1. D-Galactose <=> alpha-D-Galactose (R10619, EC 5.1.3.3). Catalysed by aldose 1-epimerase: VAB18032_06645.
2. alpha-D-Galactose => alpha-D-Galactose 1-phosphate. ATP + alpha-D-Galactose <=> ADP + alpha-D-Galactose 1-phosphate (R01092, EC 2.7.1.6). Catalysed by galactokinase: VAB18032_08540.
3. alpha-D-Galactose 1-phosphate + UDP-glucose <=> UDP-alpha-D-galactose + D-Glucose 1-phosphate. UDP-glucose + alpha-D-Galactose 1-phosphate <=> D-Glucose 1-phosphate + UDP-alpha-D-galactose (R00955, EC 2.7.7.12). Catalysed by UDPglucose--hexose-1-phosphate uridylyltransferase: VAB18032_00460.
4. UDP-alpha-D-galactose <=> UDP-glucose. UDP-glucose <=> UDP-alpha-D-galactose (R00291, EC 5.1.3.2). Catalysed by UDP-glucose 4-epimerase: VAB18032_01810, VAB18032_08545, VAB18032_05720, VAB18032_15215.

[Further reactions]
  D-Galactonate => 2-Dehydro-3-deoxy-D-galactonate. D-Galactonate <=> 2-Dehydro-3-deoxy-D-galactonate + H2O (R03033, EC 4.2.1.6). Catalysed by galactonate dehydratase: VAB18032_18235, VAB18032_21195.
  D-Tagatose 6-phosphate <=> D-Tagatose 1,6-bisphosphate. D-Tagatose 6-phosphate + ATP <=> D-Tagatose 1,6-bisphosphate + ADP (R03236, EC 2.7.1.11). Catalysed by ATP-dependent phosphofructokinase / diphosphate-dependent phosphofructokinase: VAB18032_27046.
  alpha-D-Glucose <=> alpha-D-Glucose 6-phosphate. ATP + alpha-D-Glucose <=> ADP + alpha-D-Glucose 6-phosphate (R01786, EC 2.7.1.2). Catalysed by glucokinase: VAB18032_27106, VAB18032_02395, VAB18032_11375.
  Galactan => D-Galactose. Galactan + H2O <=> D-Galactose + Galactan (R01105, EC 3.2.1.23). Catalysed by beta-galactosidase: VAB18032_20450.
  alpha-D-Galactosyl-(1->3)-1D-myo-inositol <=> D-Galactose + myo-Inositol. alpha-D-Galactosyl-(1->3)-1D-myo-inositol + H2O <=> myo-Inositol + D-Galactose (R01194, EC 3.2.1.22). Catalysed by alpha-galactosidase: VAB18032_19530.
  Raffinose => Sucrose. Raffinose + H2O <=> D-Galactose + Sucrose (R01103, EC 3.2.1.22). Catalysed by alpha-galactosidase: VAB18032_19530.
  Sucrose => D-Glucose + D-Fructose. Sucrose + H2O <=> D-Fructose + D-Glucose (R00801, EC 3.2.1.20, 3.2.1.26). Catalysed by alpha-glucosidase: VAB18032_08575, VAB18032_29276; beta-fructofuranosidase: VAB18032_19415.
  Raffinose => Melibiose. Raffinose + H2O <=> Melibiose + D-Fructose (R02410, EC 3.2.1.26). Catalysed by beta-fructofuranosidase: VAB18032_19415.
  Melibiose => D-Galactose + D-Glucose. Melibiose + H2O <=> D-Galactose + D-Glucose (R01101, EC 3.2.1.22). Catalysed by alpha-galactosidase: VAB18032_19530.
  Stachyose => D-Galactose + Raffinose. Stachyose + H2O <=> Raffinose + D-Galactose (R03634, EC 3.2.1.22). Catalysed by alpha-galactosidase: VAB18032_19530.
  Stachyose => D-Gal alpha 1->6D-Gal alpha 1->6D-Glucose. Stachyose + H2O <=> D-Gal alpha 1->6D-Gal alpha 1->6D-Glucose + D-Fructose (R03635, EC 3.2.1.26). Catalysed by beta-fructofuranosidase: VAB18032_19415.
  D-Gal alpha 1->6D-Gal alpha 1->6D-Glucose => Melibiose + D-Galactose. D-Gal alpha 1->6D-Gal alpha 1->6D-Glucose + H2O <=> D-Galactose + Melibiose (R05549, EC 3.2.1.22). Catalysed by alpha-galactosidase: VAB18032_19530.
  D-Glucose 1-phosphate <=> UDP-glucose. UTP + D-Glucose 1-phosphate <=> Diphosphate + UDP-glucose (R00289, EC 2.7.7.9). Catalysed by UTP--glucose-1-phosphate uridylyltransferase: VAB18032_08275.
  D-Glucose 1-phosphate <=> alpha-D-Glucose 6-phosphate (R00959, EC 5.4.2.2). Catalysed by phosphoglucomutase: VAB18032_13950.
  3-beta-D-Galactosyl-sn-glycerol <=> Glycerol + D-Galactose. 3-beta-D-Galactosyl-sn-glycerol + H2O <=> D-Galactose + Glycerol (R01104, EC 3.2.1.22). Catalysed by alpha-galactosidase: VAB18032_19530.
  Epimelibiose <=> D-Mannose + D-Galactose. Epimelibiose + H2O <=> D-Mannose + D-Galactose (R01329, EC 3.2.1.22). Catalysed by alpha-galactosidase: VAB18032_19530.
  Melibiitol <=> D-Sorbitol + D-Galactose. Melibiitol + H2O <=> D-Sorbitol + D-Galactose (R02926, EC 3.2.1.22). Catalysed by alpha-galactosidase: VAB18032_19530.

[Compounds on the reference map, across all species]
UDP-glucose; D-Glucose; UDP-alpha-D-galactose; D-Fructose 6-phosphate; Sucrose; D-Fructose; D-Glucose 1-phosphate; Glycerone phosphate; Glycerol; D-Glyceraldehyde 3-phosphate; D-Galactose; myo-Inositol; D-Mannose; Lactose; alpha-D-Glucose; alpha-D-Galactose 1-phosphate; Raffinose; D-Glyceraldehyde; alpha-D-Glucose 6-phosphate; D-Sorbitol; D-Tagatose; D-Galactonate; alpha-D-Galactose; D-Tagatose 6-phosphate; D-Galactose 6-phosphate; N-Acetyl-D-galactosamine; 2-Dehydro-3-deoxy-D-galactonate; alpha-D-Galactosyl-(1->3)-1D-myo-inositol; 2-Dehydro-3-deoxy-6-phospho-D-galactonate; Stachyose; Galactitol; D-Galactosamine; D-Galactono-1,5-lactone; D-Galactono-1,4-lactone; UDP-alpha-D-galactofuranose; D-Tagatose 1,6-bisphosphate; Lactose 6'-phosphate; Melibiitol; Epimelibiose; 3-beta-D-Galactosyl-sn-glycerol; Melibiose; D-Gal alpha 1->6D-Gal alpha 1->6D-Glucose; Galactan; Galactitol 1-phosphate; N-Acetyl-D-galactosamine 6-phosphate; D-Galactosamine 6-phosphate

Name of this pathway: Galactose metabolism - Micromonospora maris
KEGG pathway vma00052
Class: Metabolism > Carbohydrate metabolism

[Modules complete in this genome]
  Galactose degradation, Leloir pathway, galactose => alpha-D-glucose-1P (M00632)
  UDP-Gal biosynthesis, Gal => UDP-Gal (M00554)

[Related pathways]
  Glycolysis / Gluconeogenesis; Pentose phosphate pathway; Pentose and glucuronate interconversions; Fructose and mannose metabolism; Amino sugar and nucleotide sugar metabolism
